MapMan bin: Cell cycle organisation > organelle division > plastid division > regulatory protein (GC1/SulA)
Species: Medicago truncatula
Database: MapMan bin assignment (PLAZA 5.0)
Identifier: 13.6.1.5
Parent bin: Cell cycle organisation > organelle division > plastid division

Genes assigned to this bin (1):
- Medtr4g072040
